Gluconeogenesis in Streptococcus ovuberis

Class: Carbohydrate biosynthesis. Proteins placed by automatic annotation (unreviewed entries).

Member: glucose-6-phosphate isomerase (EC 5.3.1.9). Genes: pgi (HF992_02810, A0A7X6S144)
  alpha-D-glucose 6-phosphate = beta-D-fructose 6-phosphate [RHEA:11816]
Member: triose-phosphate isomerase (EC 5.3.1.1). Genes: tpiA (HF992_04160, A0A7X6S163)
  D-glyceraldehyde 3-phosphate = dihydroxyacetone phosphate [RHEA:18585]
Member: L-serine ammonia-lyase (EC 4.3.1.17). Genes: sdaAB (HF992_07030, A0A7X6MY75)
  L-serine = pyruvate + NH4(+) [RHEA:19169]
